# RNA polymerase - Nocardioides bizhenqiangii
KEGG pathway nbi03020
Organism: Nocardioides bizhenqiangii (Prokaryotes > Bacteria > Actinomycetota > Nocardioides)
Genes are placed on KEGG's reference pathway by orthology. The organism may not use every step.
Only part of this genome's gene assignments is listed here.
Class: Genetic Information Processing > Transcription

[Genes]
- SHK19_04345: DNA-directed RNA polymerase subunit alpha [K03040; EC 2.7.7.6]
- rpoB (SHK19_02320): (GenBank) DNA-directed RNA polymerase subunit beta [K03043; EC 2.7.7.6]
- SHK19_02325: DNA-directed RNA polymerase subunit beta' [K03046; EC 2.7.7.6]
- rpoZ (SHK19_10525): (GenBank) DNA-directed RNA polymerase subunit omega [K03060; EC 2.7.7.6]
